A KEGG organism pathway
Organism: Liberibacter crescens (Prokaryotes > Bacteria > Alphaproteobacteria > Liberibacter)
Genes are placed on KEGG's reference pathway by orthology. The organism may not use every step.

[Reactions]
Acetoacetyl-CoA + Acetyl-CoA => (S)-3-Hydroxy-3-methylglutaryl-CoA. (S)-3-Hydroxy-3-methylglutaryl-CoA + CoA <=> Acetyl-CoA + H2O + Acetoacetyl-CoA (R01978, EC 2.3.3.10). Catalysed by hydroxymethylglutaryl-CoA synthase: B488_07240.
Succinate <=> Fumarate. Quinone + Succinate <=> Hydroquinone + Fumarate (R02164, EC 1.3.5.1). Catalysed by succinate dehydrogenase flavoprotein subunit: B488_07490; succinate dehydrogenase iron-sulfur subunit: B488_07480; succinate dehydrogenase cytochrome b subunit: B488_07510; succinate dehydrogenase membrane anchor subunit: B488_07500.

The pathway described above: Butanoate metabolism - Liberibacter crescens
KEGG pathway lcc00650
Class: Metabolism > Carbohydrate metabolism
